One subsystem of AGORA2 Bacillus licheniformis ERR2230161, a genome-scale metabolic model of Bacillus licheniformis ERR2230161, version 2.01: 11 reactions and 12 genes.

reaction | equation | compartment | EC | gene rule | PMID
D-Fructose 1-Phosphate D-Glyceraldehyde-3-Phosphate-Lyase | D-Fructose 1-phosphate <=> Dihydroxyacetone phosphate + D-Glyceraldehyde | cytosol | 4.1.2.13 | ERR2230161.contigs.RAST.CDS.4478 | -
Rhamnulose-1-phosphate aldolase | L-Rhamnulose 1-phosphate <=> Dihydroxyacetone phosphate + (S)-lactaldehyde | cytosol | 4.1.2.19 | ERR2230161.contigs.RAST.CDS.4007 and ERR2230161.contigs.RAST.CDS.4007 | -
Hexokinase (D-Mannose:ATP) | ATP + D-Mannose => ADP + proton + D-Mannose 6-phosphate | cytosol | 2.7.1.1, 2.7.1.7 | - | -
Mannose-6-Phosphate Isomerase | D-Mannose 6-phosphate <=> D-Fructose 6-phosphate | cytosol | 5.3.1.8 | ERR2230161.contigs.RAST.CDS.4325 or ERR2230161.contigs.RAST.CDS.977 or ERR2230161.contigs.RAST.CDS.2623 | -
mannitol-1-phosphate 5-dehydrogenase | D-Mannitol 1-phosphate + Nicotinamide adenine dinucleotide <=> D-Fructose 6-phosphate + proton + Nicotinamide adenine dinucleotide - reduced | cytosol | 1.1.1.17 | ERR2230161.contigs.RAST.CDS.607 | -
sorbitol-6-phosphate dehydrogenase | Nicotinamide adenine dinucleotide + D-Sorbitol 6-phosphate <=> D-Fructose 6-phosphate + proton + Nicotinamide adenine dinucleotide - reduced | cytosol | 1.1.1.140 | ERR2230161.contigs.RAST.CDS.4374 | -
Phosphomannomutase | D-Mannose 1-phosphate <=> D-Mannose 6-phosphate | cytosol | 5.4.2.8 | ERR2230161.contigs.RAST.CDS.373 | -
Alpha-galactosidase (EC 3.2.1.22) | Water + mannotriose (beta-1,4) <=> D-Galactose + Melibiose | cytosol | 3.2.1.22 | ERR2230161.contigs.RAST.CDS.2755 | -
rhamnulokinase | ATP + L-Rhamnulose => ADP + proton + L-Rhamnulose 1-phosphate | cytosol | 2.7.1.5 | ERR2230161.contigs.RAST.CDS.4004 | -
xylose isomerase | D-glucose <=> D-Fructose | cytosol | 5.3.1.5 | ERR2230161.contigs.RAST.CDS.4570 | -
Hexokinase (D-Fructose:ATP) | ATP + D-Fructose => ADP + D-Fructose 6-phosphate + proton | cytosol | 2.7.1.1, 2.7.1.4 | ERR2230161.contigs.RAST.CDS.913 | -

Genes: ERR2230161.contigs.RAST.CDS.4478, ERR2230161.contigs.RAST.CDS.913, ERR2230161.contigs.RAST.CDS.607, ERR2230161.contigs.RAST.CDS.4325, ERR2230161.contigs.RAST.CDS.977, ERR2230161.contigs.RAST.CDS.2623, ERR2230161.contigs.RAST.CDS.2755, ERR2230161.contigs.RAST.CDS.373, ERR2230161.contigs.RAST.CDS.4004, ERR2230161.contigs.RAST.CDS.4007, ERR2230161.contigs.RAST.CDS.4374, ERR2230161.contigs.RAST.CDS.4570

Subsystem: Fructose and mannose metabolism